Organism: Aquilegia oxysepala
Source: MapMan bin assignment (PLAZA 5.0)

Genes assigned to this bin (2):
- Aqoxy2G02980_Aqoxy2G02981
- Aqoxy7G01270

MapMan bin: Protein biosynthesis > aminoacyl-tRNA synthetase activities > isoleucine-tRNA ligase
Identifier: 17.2.11
Parent bin: Protein biosynthesis > aminoacyl-tRNA synthetase activities
